Transport of Mature mRNA Derived from an Intronless Transcript

Organism: Danio rerio
Source: Reactome R-DRE-159231

Inferred computationally, by protein orthology, from the curated human pathway; names of forms and residue numbers follow that pathway's proteins.

Part of: Transport of Mature mRNAs Derived from Intronless Transcripts

Steps in order:

Step 1. Transport of the Mature intronless transcript derived mRNA:TAP:Aly/Ref Complex through the NPC
Inputs: Nucleoplasmic mature intronless derived mRNA:TAP:Aly/Ref complex [nucleoplasm]
Outputs: Mature intronless derived mRNA:TAP:Aly/Ref complex [cytosol]
Activators (+): Nuclear Pore Complex (NPC) [nuclear envelope]
Where:
  Nucleoplasmic mature intronless derived mRNA:TAP:Aly/Ref complex = complex of NXF1, Mature intronless transcript derived mRNA, ALYREF
  Mature intronless derived mRNA:TAP:Aly/Ref complex = complex of Mature intronless derived mRNA, NXF1, ALYREF
  Nuclear Pore Complex (NPC) = complex of 32 Nup107-160 complex, 8 AAAS(1-546), 16 NUP210, 8 Ghost homologue of RANBP2, 8 Ghost homologue of NUP214, 16 NUP188, 16 nup42, 8 NUP98-4, 16 Ghost homologue of POM121, 32 NDC1, 32 Nup62 Complex, 32 NUP88, 32 NUP50, 16 SEH1L-2, 32 Nup93 complex, 8 NUP153, 48 RAE1, 16 tprb
  Nup107-160 complex = complex of SEH1L-1, NUP37, NUP107, NUP43, SEC13, NUP160, NUP85, NUP98-5, NUP133
  Nup62 Complex = complex of nup62l, Ghost homologue of NUP54, Ghost homologue of NUP58
  Nup93 complex = complex of NUP35, NUP155, Ghost homologue of NUP205, NUP93
References, PMID: 23804756, 2017161
Followed by: step 2

Step 2. Release of the Mature intronless derived mRNA, TAP, and Aly/Ref from the NPC
Inputs: Mature intronless derived mRNA:TAP:Aly/Ref complex + EIF4E (eif4ea)
Outputs: Mature Intronless Transcript Derived mRNA:eIF4E Complex + NXF1 + ALYREF
Location: cytosol
Activators (+): Nuclear Pore Complex (NPC) [nuclear envelope]
Where:
  Mature Intronless Transcript Derived mRNA:eIF4E Complex = complex of Mature intronless derived mRNA, EIF4E (eif4ea)
References, PMID: 19494120, 23582887, 17317185, 20630994

Participating genes (26): F1Q7H6, aaas, alyref, eif4ea, ndc1, nup107, nup133, nup153, nup155, nup160, nup188, nup210, nup35, nup37, nup42, nup43, nup50, nup62l, nup85, nup88, nup93, nup98, rae1, sec13, seh1l, tprb